L-glutamate biosynthesis via GLT pathway in Plasmodium relictum

Class: Amino-acid biosynthesis. Proteins placed by automatic annotation (unreviewed entries).

Sub-pathway: L-glutamate from 2-oxoglutarate and L-glutamine (NAD(+) route)
Step 1 of 1: glutamate synthase (NADH) (EC 1.4.1.14). Genes: PRELSG_1315800 (A0A1J1HEG0)
  2 L-glutamate + NAD(+) = L-glutamine + 2-oxoglutarate + NADH + H(+) [RHEA:13753]
